Organism: Legionella worsleiensis. Proteins placed by automatic annotation (unreviewed entries).

Sub-pathway: isocitrate from oxaloacetate
Step 1 of 2: citrate synthase (unknown stereospecificity) (EC 2.3.3.16); citrate (Si)-synthase (EC 2.3.3.1). Genes: gltA (Lwor_2168, A0A0W1A6G4)
  oxaloacetate + acetyl-CoA + H2O = citrate + CoA + H(+) [RHEA:16845]
Step 1 of 2: citrate synthase (unknown stereospecificity) (EC 2.3.3.16); citrate (Si)-synthase (EC 2.3.3.1); 2-methylcitrate synthase (EC 2.3.3.5). Genes: prpC (Lwor_0655, A0A0W1AJB0)
  oxaloacetate + acetyl-CoA + H2O = citrate + CoA + H(+) [RHEA:16845]
  propanoyl-CoA + oxaloacetate + H2O = (2S,3S)-2-methylcitrate + CoA + H(+) [RHEA:23780]
Step 2 of 2: aconitate hydratase (EC 4.2.1.3); 2-methylisocitrate dehydratase (EC 4.2.1.99). Genes: acnA (Lwor_2217, A0A0W1A750)
  citrate = D-threo-isocitrate [RHEA:10336]
  (2S,3R)-3-hydroxybutane-1,2,3-tricarboxylate = 2-methyl-cis-aconitate + H2O [RHEA:17941]

Sub-pathway: succinate from succinyl-CoA (ligase route)
Step 1 of 1: succinate--CoA ligase (ADP-forming) (EC 6.2.1.5); succinate--CoA ligase (GDP-forming) (EC 6.2.1.4). Genes: sucC (Lwor_1551, A0A0W1AFB4), sucD (Lwor_1552, A0A0W1AFB9)
  succinate + ATP + CoA = succinyl-CoA + ADP + phosphate [RHEA:17661]
  GTP + succinate + CoA = succinyl-CoA + GDP + phosphate [RHEA:22120]

Sub-pathway: fumarate from succinate (eukaryal route)
Step 1 of 1: succinate dehydrogenase (EC 1.3.5.1). Genes: sdhA_2 (Lwor_1547, A0A0W1AFC3)
  a quinone + succinate = fumarate + a quinol [RHEA:40523]

Sub-pathway: (S)-malate from fumarate
Step 1 of 1: fumarate hydratase (EC 4.2.1.2). Genes: fumC (Lwor_1248, A0A0W1AEG5)
  (S)-malate = fumarate + H2O [RHEA:12460]

Not placed at a step:
Other members. Genes: sdhD (Lwor_1546, A0A0W1AFT4)

Pathway: tricarboxylic acid cycle (carbohydrate metabolism) in Legionella worsleiensis.
